EMBL GEMs Pseudohaliea rubra DSM 19751: Exchange and demand reactions
Organism: Pseudohaliea rubra DSM 19751
123 reactions.

Boundary reactions, extracellular space, both ways: D-Glucose; H2O; H+; Bicarbonate; 2-Phosphoglycolate; L-Leucine; 3-Methylbutanoic acid; L-Alanine; Chloride; L-alanine-D-glutamate-meso-2,6-diaminoheptanedioate-D-alanine; L-Arabinose; Acetaldehyde; Acetate; Choline; Phosphate; Adenosine; Ammonium; Adenine; L-Malate; L-Asparagine; D-Alanine; Glycine; L-Serine; L-Threonine; Cys-Gly; Maltose; N-Acetyl-D-glucosamine(anhydrous)N-Acetylmuramic acid; Fe3+; L-Lysine; Ornithine; L-Aspartate; Arsenite; Arsenate; Potassium; L-Proline; Methanol; Butyrate (n-C4:0); Benzoate; Calcium; Cellulose (n=6 repeating units); Choline sulfate; Citrate; Magnesium; Mn2+; Co2+; Zinc; Formate; CO2; L-Carnitine; Cu2+; O2; L-Glutamate; Cytidine; Deoxyadenosine; Decanoate (n-C10:0); Deoxycytidine; Dihydroxyacetone; D-Serine; Deoxyuridine; D-Galacturonate; Ethanolamine; Ethanol; H2; Fe2+; Enterochelin; Fe-enterobactin; Formamide; Sn-Glycero-3-phosphocholine; Sn-Glycero-3-phospho-1-inositol; Glycerophosphoserine; D-Galactose; Reduced glutathione; D-Gluconate; D-Glucuronate; Beta-1,3/1,4-glucan (Barley, n=6, Glc beta1->3,4 Glc); Beta-1,3/1,4-glucan (Barley, n=4, Glc beta1->3,4 Glc); Glycine betaine; Glycerol; Oxidized glutathione; Hydrogen peroxide; Guanine; Hydrogen sulfide; L-Histidine; 4-Hydroxyphenylacetate; Taurine; L-Isoleucine; Myo-Inositol; Lactose; L-Lactate; Laminaribiose; Molybdate; NMN; Nitrite; N Ribosylnicotinamide C11H15N2O5; Nitrate; Uridine; Undecaprenyl diphosphate galactose-rhamnose-mannose-abequose-acetyl; Octanoate (n-C8:0); (R)-Pantothenate; Propionate (n-C3:0); L-Prolinylglycine; Putrescine; P-methyltoluene; Pyruvate; Sulfate; Urate; L-Valine; Spermidine; Sulfur; D-tartrate; Thiamin; Thymidine; Toluene; Trehalose; Thiosulfate; Uracil; Xanthine; Xanthosine.
Boundary reactions, cytosol, leaves the system: 2-Octaprenyl-6-hydroxyphenol; Aminoacetaldehyde; Bis-molybdopterin guanine dinucleotide; Heme O; Siroheme.